# K4D345
Organism: Solanum lycopersicum

Ligands in cell-cell communication lists:
K4AZ45: listed by PlantPhoneDB; from orthologs
K4DGY6: listed by PlantPhoneDB; from orthologs